Organism: Oryza sativa ssp. indica
Source: MapMan bin assignment (PLAZA 5.0)

Tyrosyl sulfotransferase (1):
OsR498G0611658700.01

MapMan bin: Protein modification > tyrosine sulfation
Identifier: 18.6
Parent bin: Protein modification
Child terms with annotated genes: Protein modification > tyrosine sulfation > tyrosyl protein sulfotransferase (1)
